Organism: Rothia nasimurium. Proteins placed by automatic annotation (unreviewed entries).

Sub-pathway: L-homoserine from L-aspartate
Step 1 of 3: aspartate kinase (EC 2.7.2.4). Genes: A7979_10850 (A0A1Y1RSI9)
  L-aspartate + ATP = 4-phospho-L-aspartate + ADP [RHEA:23776]
Step 2 of 3: aspartate-semialdehyde dehydrogenase (EC 1.2.1.11). Genes: A7979_10145 (A0A1Y1RSV1)
  L-aspartate 4-semialdehyde + phosphate + NADP(+) = 4-phospho-L-aspartate + NADPH + H(+) [RHEA:24284]
Step 3 of 3: homoserine dehydrogenase (EC 1.1.1.3). Genes: A7979_07865 (A0A1Y1RMT5)
  L-homoserine + NAD(+) = L-aspartate 4-semialdehyde + NADH + H(+) [RHEA:15757]
  L-homoserine + NADP(+) = L-aspartate 4-semialdehyde + NADPH + H(+) [RHEA:15761]

Sub-pathway: O-acetyl-L-homoserine from L-homoserine
Step 1 of 1: homoserine O-acetyltransferase (EC 2.3.1.31). Genes: metXA (A7979_07150, A0A1Y1RM24)
  L-homoserine + acetyl-CoA = O-acetyl-L-homoserine + CoA [RHEA:13701]

Not placed at a step:
Other members. Genes: A7979_05385 (A0A1Y1RN80)

Pathway: L-methionine biosynthesis via de novo pathway (amino-acid biosynthesis) in Rothia nasimurium.
